A KEGG organism pathway
Organism: Ectothiorhodospira sp. BSL-9 (Prokaryotes > Bacteria > other Gammaproteobacteria > Ectothiorhodospira)
Derived from the reference map by orthology, which does not show that the pathway is active here.

Reaction sequence 1
(1) Chorismate <=> Isochorismate (R01717, EC 5.4.4.2). Catalysed by menaquinone-specific isochorismate synthase: ECTOBSL9_1655.
(2) Isochorismate => 2-Succinyl-5-enolpyruvyl-6-hydroxy-3-cyclohexene-1-carboxylate. Isochorismate + 2-Oxoglutarate <=> 2-Succinyl-5-enolpyruvyl-6-hydroxy-3-cyclohexene-1-carboxylate + CO2 (R08165, EC 2.2.1.9). Catalysed by 2-succinyl-5-enolpyruvyl-6-hydroxy-3-cyclohexene-1-carboxylate synthase: ECTOBSL9_1654.
(3) 2-Succinyl-5-enolpyruvyl-6-hydroxy-3-cyclohexene-1-carboxylate => (1R,6R)-6-Hydroxy-2-succinylcyclohexa-2,4-diene-1-carboxylate. 2-Succinyl-5-enolpyruvyl-6-hydroxy-3-cyclohexene-1-carboxylate <=> (1R,6R)-6-Hydroxy-2-succinylcyclohexa-2,4-diene-1-carboxylate + Pyruvate (R08166, EC 4.2.99.20). Catalysed by 2-succinyl-6-hydroxy-2,4-cyclohexadiene-1-carboxylate synthase: ECTOBSL9_1653.
(4) (1R,6R)-6-Hydroxy-2-succinylcyclohexa-2,4-diene-1-carboxylate => 2-Succinylbenzoate. 2-Succinylbenzoate + H2O <=> (1R,6R)-6-Hydroxy-2-succinylcyclohexa-2,4-diene-1-carboxylate (R04031, EC 4.2.1.113). Catalysed by o-succinylbenzoate synthase: ECTOBSL9_1651.
(5) 2-Succinylbenzoate => 2-Succinylbenzoyl-CoA. ATP + 2-Succinylbenzoate + CoA <=> AMP + Diphosphate + 2-Succinylbenzoyl-CoA (R04030, EC 6.2.1.26). Catalysed by o-succinylbenzoate---CoA ligase: ECTOBSL9_1650.
(6) 2-Succinylbenzoyl-CoA <=> 1,4-Dihydroxy-2-naphthoyl-CoA. 2-Succinylbenzoyl-CoA <=> 1,4-Dihydroxy-2-naphthoyl-CoA + H2O (R07263, EC 4.1.3.36). Catalysed by naphthoate synthase: ECTOBSL9_1652.
(7) 1,4-Dihydroxy-2-naphthoyl-CoA => 1,4-Dihydroxy-2-naphthoate. 1,4-Dihydroxy-2-naphthoyl-CoA + H2O <=> 1,4-Dihydroxy-2-naphthoate + CoA (R07262, EC 3.1.2.28). Catalysed by 1,4-dihydroxy-2-naphthoyl-CoA hydrolase: ECTOBSL9_1649.
(8) 1,4-Dihydroxy-2-naphthoate + all-trans-Polyprenyl diphosphate => Demethylmenaquinol. all-trans-Polyprenyl diphosphate + 1,4-Dihydroxy-2-naphthoate <=> Demethylmenaquinol + Diphosphate + CO2 (R10757, EC 2.5.1.74). Catalysed by 1,4-dihydroxy-2-naphthoate polyprenyltransferase: ECTOBSL9_1639.
(9) Demethylmenaquinol => Menaquinol. Demethylmenaquinol + S-Adenosyl-L-methionine <=> Menaquinol + S-Adenosyl-L-homocysteine (R09736, EC 2.1.1.163). Catalysed by demethylmenaquinone methyltransferase / 2-methoxy-6-polyprenyl-1,4-benzoquinol methylase: ECTOBSL9_1646, ubiE (ECTOBSL9_1118).

Reaction sequence 2
(1) Chorismate <=> 4-Hydroxybenzoate. 4-Hydroxybenzoate + Pyruvate <=> Chorismate (R01302, EC 4.1.3.40). Catalysed by chorismate lyase / 3-hydroxybenzoate synthase: ECTOBSL9_0369.
(2) 4-Hydroxybenzoate + all-trans-Polyprenyl diphosphate => 4-Hydroxy-3-polyprenylbenzoate. all-trans-Polyprenyl diphosphate + 4-Hydroxybenzoate <=> 4-Hydroxy-3-polyprenylbenzoate + Diphosphate (R05000, EC 2.5.1.39). Catalysed by 4-hydroxybenzoate polyprenyltransferase: ubiA (ECTOBSL9_0938).
(3) 4-Hydroxy-3-polyprenylbenzoate => 2-Polyprenylphenol. 2-Polyprenylphenol + CO2 <=> 4-Hydroxy-3-polyprenylbenzoate (R04985, EC 4.1.1.98). Catalysed by 4-hydroxy-3-polyprenylbenzoate decarboxylase: ECTOBSL9_1037; flavin prenyltransferase: ECTOBSL9_1750.
(4) 2-Polyprenylphenol => 2-Polyprenyl-6-hydroxyphenol. 2-Polyprenylphenol + NADPH + H+ + Oxygen <=> 2-Polyprenyl-6-hydroxyphenol + NADP+ + H2O (R08768, EC 1.14.13.240). Catalysed by 2-polyprenylphenol 6-hydroxylase: ECTOBSL9_1862.
(5) 2-Polyprenyl-6-hydroxyphenol => 2-Polyprenyl-6-methoxyphenol. 2-Polyprenyl-6-hydroxyphenol + S-Adenosyl-L-methionine <=> 2-Polyprenyl-6-methoxyphenol + S-Adenosyl-L-homocysteine (R08769, EC 2.1.1.222). Catalysed by 2-polyprenyl-6-hydroxyphenyl methylase / 3-demethylubiquinone-9 3-methyltransferase: ECTOBSL9_2878, ECTOBSL9_2966.
(6) 2-Polyprenyl-6-methoxyphenol => 2-Methoxy-6-all-trans-polyprenyl-1,4-benzoquinol. 2-Polyprenyl-6-methoxyphenol + Oxygen <=> 2-Methoxy-6-all-trans-polyprenyl-1,4-benzoquinol + H2O (R12658, EC 1.14.13.-). Catalysed by 2-octaprenyl-6-methoxyphenol hydroxylase: ECTOBSL9_1861.
(7) 2-Methoxy-6-all-trans-polyprenyl-1,4-benzoquinol => 5-Methoxy-2-methyl-3-(all-trans-polyprenyl)benzene-1,4-diol. S-Adenosyl-L-methionine + 2-Methoxy-6-all-trans-polyprenyl-1,4-benzoquinol <=> S-Adenosyl-L-homocysteine + 5-Methoxy-2-methyl-3-(all-trans-polyprenyl)benzene-1,4-diol (R09737, EC 2.1.1.201). Catalysed by demethylmenaquinone methyltransferase / 2-methoxy-6-polyprenyl-1,4-benzoquinol methylase: ECTOBSL9_1646, ubiE.
(8) 5-Methoxy-2-methyl-3-(all-trans-polyprenyl)benzene-1,4-diol => 3-Demethylubiquinol. 5-Methoxy-2-methyl-3-(all-trans-polyprenyl)benzene-1,4-diol + Reduced acceptor + Oxygen <=> 3-Demethylubiquinol + Acceptor + H2O (R12067, EC 1.14.99.60). Catalysed by 3-demethoxyubiquinol 3-hydroxylase: ECTOBSL9_1843.
(9) 3-Demethylubiquinol => Ubiquinol. S-Adenosyl-L-methionine + 3-Demethylubiquinol <=> S-Adenosyl-L-homocysteine + Ubiquinol (R12657, EC 2.1.1.64). Catalysed by 2-polyprenyl-6-hydroxyphenyl methylase / 3-demethylubiquinone-9 3-methyltransferase: ECTOBSL9_2878, ECTOBSL9_2966.

Further reactions
Phylloquinone => Phylloquinol. Phylloquinone + NADH + H+ <=> Phylloquinol + NAD+ (R03816, EC 1.6.5.2). Catalysed by NAD(P)H dehydrogenase (quinone): ECTOBSL9_1809, ECTOBSL9_2018.
Links 2-Polyprenyl-3-methyl-6-methoxy-1,4-benzoquinone and 2-Polyprenyl-3-methyl-5-hydroxy-6-methoxy-1,4-benzoquinone. 2-Polyprenyl-3-methyl-6-methoxy-1,4-benzoquinone + Reduced acceptor + Oxygen <=> 2-Polyprenyl-3-methyl-5-hydroxy-6-methoxy-1,4-benzoquinone + Acceptor + H2O (R08775, EC 1.14.13.-). Catalysed by 3-demethoxyubiquinol 3-hydroxylase: ECTOBSL9_1843.
Menaquinone => Menaquinol. Menaquinone + H+ + NADH <=> Menaquinol + NAD+ (R02964, EC 1.6.5.2). Catalysed by NAD(P)H dehydrogenase (quinone): ECTOBSL9_1809, ECTOBSL9_2018.
2-Polyprenyl-6-methoxyphenol + Oxygen <=> 2-Polyprenyl-6-methoxy-1,4-benzoquinone + H2O (R08773, EC 1.14.13.-). Catalysed by 2-octaprenyl-6-methoxyphenol hydroxylase: ECTOBSL9_1861.
2-Polyprenyl-6-methoxy-1,4-benzoquinone + S-Adenosyl-L-methionine <=> 2-Polyprenyl-3-methyl-6-methoxy-1,4-benzoquinone + S-Adenosyl-L-homocysteine (R08774). Catalysed by demethylmenaquinone methyltransferase / 2-methoxy-6-polyprenyl-1,4-benzoquinol methylase: ECTOBSL9_1646, ubiE.

Compounds on the reference map, across all species
L-Tyrosine; 4-Hydroxybenzoate; p-Coumaroyl-CoA; Chorismate; Geranyl diphosphate; Geranylgeranyl diphosphate; Ubiquinol; trans-Cinnamate; Homogentisate; 4-Coumarate; Menaquinone; Isochorismate; 3-(4-Hydroxyphenyl)pyruvate; Phylloquinone; alpha-Tocopherol; gamma-Tocopherol; 2-Succinylbenzoate; 4-Hydroxybenzoyl-CoA; 2-Succinylbenzoyl-CoA; Phylloquinol; 1,4-Dihydroxy-2-naphthoate; (R)-3-(4-Hydroxyphenyl)lactate; 4-(beta-D-Glucosyloxy)benzoate; all-trans-Nonaprenyl diphosphate; Phytyl diphosphate; 2-Polyprenylphenol; (1R,6R)-6-Hydroxy-2-succinylcyclohexa-2,4-diene-1-carboxylate; Menaquinol; all-trans-Polyprenyl diphosphate; 4-Hydroxy-3-polyprenylbenzoate; Vitamin K1 epoxide; Spirodilactone; Geranylhydroquinone; 2-Phytyl-1,4-naphthoquinone; delta-Tocopherol; beta-Tocopherol; alpha-Tocotrienol; beta-Tocotrienol; gamma-Tocotrienol; delta-Tocotrienol; 1,4-Dihydroxy-2-naphthoyl-CoA; 2-Methyl-6-phytylquinol; 2,3-Dimethyl-5-phytylquinol; 2-Succinyl-5-enolpyruvyl-6-hydroxy-3-cyclohexene-1-carboxylate; Plastoquinol-9; Futalosine; Dehypoxanthine futalosine; Cyclic dehypoxanthine futalosine; 1,4-Dihydroxy-6-naphthoate; Shikonin; 2-Polyprenyl-6-hydroxyphenol; 2-Polyprenyl-6-methoxyphenol; 3,4-Dihydroxy-5-polyprenylbenzoate; 3-Methoxy-4-hydroxy-5-polyprenylbenzoate; 2-Methyl-6-solanyl-1,4-benzoquinol; Geranyl-hydroxybenzoate; 3''-Hydroxy-geranylhydroquinone; Deoxyshikonin; Dihydroechinofuran; Dihydroshikonofuran; Demethylmenaquinol; 2-Methoxy-6-all-trans-polyprenyl-1,4-benzoquinol; 5-Methoxy-2-methyl-3-(all-trans-polyprenyl)benzene-1,4-diol; 2,3-Epoxymenaquinone; 6-Geranylgeranyl-2-methylbenzene-1,4-diol; 6-Geranylgeranyl-2,3-dimethylbenzene-1,4-diol; 3-[(1-Carboxyvinyl)oxy]benzoate; 6-Amino-6-deoxyfutalosine; Demethylphylloquinol; 3-Demethylubiquinol; 2-Carboxy-1,4-naphthoquinone

This pathway is Ubiquinone and other terpenoid-quinone biosynthesis - Ectothiorhodospira sp. BSL-9.
KEGG pathway ebs00130
Class: Metabolism > Metabolism of cofactors and vitamins

Ubiquinone (UQ), also called coenzyme Q, and plastoquinone (PQ) are electron carriers in oxidative phosphorylation and photosynthesis, respectively. The quinoid nucleus of ubiquinone is derived from the shikimate pathway; 4-hydroxybenzoate is directly formed from chorismate in bacteria, while it can be formed from either chorismate or tyrosine in yeast. The following biosynthesis of terpenoid moiety involves reactions of prenylation, decarboxylation, and three hydroxylations alternating with three methylations. The order of these reactions are somewhat different between bacteria and yeast. Phylloquinone (vitamin K1), menaquinone (vitamin K2), and tocopherol (vitamin E) are fat-soluble vitamins. Phylloquinone is a compound present in all photosynthetic plants serving as a cofactor for photosystem I-mediated electron transport. Menaquinone is an obligatory component of the electron-transfer pathway in bacteria.

Modules complete in this genome
Menaquinone biosynthesis, chorismate (+ polyprenyl-PP) => menaquinol (M00116)
Ubiquinone biosynthesis, prokaryotes, chorismate (+ polyprenyl-PP) => ubiquinol (M00117)

Related pathways
Oxidative phosphorylation; Phenylalanine, tyrosine and tryptophan biosynthesis; Terpenoid backbone biosynthesis
